L-glutamate biosynthesis II

Organism: Citrus sinensis
Source: SweetorangeCyc enzyme list, placed on PMN pathways by enzyme name (computationally predicted pathway/genome database)

Identifier: GLUTAMATE-SYN2-PWY
Pathway class: L-glutamate Biosynthesis
Evidence in the reference record: computational

Summary (from the reference record of this pathway):
Summary from MetaCyc: Glutamate is biosynthesized in the mitochondrion from the tricarboxylic acid (TCA) cycle intermediate α-ketoglutarate. As shown in this pathway, glutamate dehydrogenase NAD(P)+ produces glutamate by reductive amination of α-ketoglutarate with ammonia. Glutamate is a precursor of proline, ornithine, arginine and glutamine. Other reactions of glutamate biosynthesis are also found. In bacteria, glutamate dehydrogenase and glutamate synthase are both involved in ammonia assimilation. Glutamate synthase (NADPH) (see pathway glutamate biosynthesis I) is widespread in bacteria and is utilized at low concentrations of ammonia. Glutamate dehydrogenase (NADP+) (see pathway glutamate biosynthesis III) does not appear to operate when ammonia is scarce. In fungi and plants, glutamate synthase (NADH) is also involved in ammonia assimilation (see pathway glutamate biosynthesis IV). Plants and cyanobacteria [PMID 10898944] can use a ferredoxin-dependent glutamate synthase (see pathway glutamate biosynthesis V).

Steps:
1. NAD(P)H + 2-oxoglutarate + ammonium + H+ <=> NAD(P)+ + H2O + L-glutamate (EC 1.4.1.3; GLUTAMATE-DEHYDROGENASE-NADP+-RXN)
   enzyme: glutamate dehydrogenase, encoded by ORANGE1.1G014463M.G, ORANGE1.1G006655M.G, ORANGE1.1G036924M.G, ORANGE1.1G012750M.G

Genes (4): ORANGE1.1G014463M.G, ORANGE1.1G006655M.G, ORANGE1.1G036924M.G, ORANGE1.1G012750M.G
